Organism: Gimesia algae. Proteins placed by automatic annotation (unreviewed entries).

Member: phosphatidylglycerol--prolipoprotein diacylglyceryl transferase (EC 2.5.1.145). Genes: lgt (Pan161_28070, A0A517VDS3)
  L-cysteinyl-[prolipoprotein] + a 1,2-diacyl-sn-glycero-3-phospho-(1'-sn-glycerol) = an S-1,2-diacyl-sn-glyceryl-L-cysteinyl-[prolipoprotein] + sn-glycerol 1-phosphate + H(+) [RHEA:56712]

Pathway: lipoprotein biosynthesis (diacylglyceryl transfer) (protein modification) in Gimesia algae.
